Organism: Thermaurantimonas aggregans. Proteins placed by automatic annotation (unreviewed entries).

Sub-pathway: L-glutamate from L-proline
Step 2 of 2: L-glutamate gamma-semialdehyde dehydrogenase (EC 1.2.1.88). Genes: pruA (JCM31826_05980, A0A401XJD2)
  L-glutamate 5-semialdehyde + NAD(+) + H2O = L-glutamate + NADH + 2 H(+) [RHEA:30235]

Pathway: L-proline degradation into L-glutamate (amino-acid degradation) in Thermaurantimonas aggregans.
